Thymidylate biosynthesis in Kutzneria albida DSM 43870

Genome GCF_000525635.1 (Actinomycetota); 5 of 7 orthologous groups present.

- NrdD, Anaerobic ribonucleoside-triphosphate reductase (COG1328; EC 1.1.98.6): KALB_RS16290 (WP_025356776.1, 941 aa)
  a ribonucleoside 5'-triphosphate + formate + H(+) = a 2'-deoxyribonucleoside 5'-triphosphate + CO2 + H2O
- Dcd, dCTP deaminase (COG0717; EC 3.5.4.13): KALB_RS42595 (WP_025361796.1, 193 aa)
  dCTP + H2O + H(+) = dUTP + NH4(+)
- Dut, dUTP pyrophosphatase (dUTPase) (COG0756; EC 3.6.1.23): KALB_RS33620 (WP_025360064.1, 164 aa)
  dUTP + H2O = dUMP + diphosphate + H(+)
- ThyX, Thymidylate synthase, FAD-dependent (COG1351; EC 2.1.1.148): KALB_RS35255 (WP_025360383.1, 250 aa)
  dUMP + (6R)-5,10-methylene-5,6,7,8-tetrahydrofolate + NADPH + H(+) = dTMP + (6S)-5,6,7,8-tetrahydrofolate + NADP(+)
- Tmk, Thymidylate kinase (COG0125; EC 2.7.4.9): KALB_RS38795 (WP_025361067.1, 213 aa)
  dTMP + ATP = dTDP + ADP
Not found in this genome: Dut2 (COG4508), ThyA (COG0207)
